EMBL GEMs Pseudorhodobacter ferrugineus DSM 5888: Reactions with no subsystem
Organism: Pseudorhodobacter ferrugineus DSM 5888
18 reactions and 12 genes.

reaction | equation | compartment | EC | gene rule | PMID
Alcohol dehydrogenase (propanol) | NAD+ + 1-Propanol ⇌ H+ + NADH + Propanal | cytosol | 1.1.1.202 | WP_022704029.1 | -
Arsenate reductase (thioredoxin) | Arsenate + Reduced thioredoxin → Arsenite + H2O + Oxidized thioredoxin | cytosol | 1.20.4.4 | WP_028914168.1 | -
3 hydroxyacyl CoA dehydratase  3 hydroxydodecanoyl CoA | (S)-3-Hydroxydodecanoyl-CoA ⇌ H2O + Trans Dodec 2 enoyl CoA | cytosol | - | WP_022703578.1 | -
Glutaredoxin reductase | Glutaredoxin (oxidized) + 2 Reduced glutathione → Glutaredoxin (reduced) + Oxidized glutathione | cytosol | 1.8.4.2 | WP_022703676.1 | -
SCYSSL | 2 Reduced glutathione + S-Sulfo-L-cysteine ⇌ L-Cysteine + Oxidized glutathione + H+ + Sulfite | cytosol | - | - | -
Biomass reaction | 0.000215957 10-Formyltetrahydrofolate + 0.497466 L-Alanine + 0.000215957 S-Adenosyl-L-methionine + 0.286451 L-Arginine + 0.233442 L-Asparagine + 0.233442 L-Aspartate + 52.4155 ATP + 0.00504062 Calcium + 0.00504062 Chloride + 0.000557809 CoA + 9.68419e-05 Co2+ + 0.129292 CTP + 0.000686609 Cu2+ + 0.0886878 L-Cysteine + 0.0253397 DATP + 0.0261638 DCTP + 0.0261638 DGTP + 0.0253397 DTTP + 0.000215957 FAD + 0.00650293 Fe2+ + 0.00756142 Fe3+ + 0.254849 L-Glutamine + 0.254849 L-Glutamate + 0.59329 Glycine + 0.208303 GTP + 47.0666 H2O + 0.0917461 L-Histidine + 0.281354 L-Isoleucine + 0.189029 Potassium + 0.436303 L-Leucine + 0.332324 L-Lysine + 0.148832 L-Methionine + 0.00840103 Magnesium + 0.000215957 5,10-Methylenetetrahydrofolate + 0.000669178 Mn2+ + 9.68419e-05 Menaquinol 8 + 0.00177318 NAD+ + 0.000432883 NADP+ + 0.179414 L-Phenylalanine + 0.214074 L-Proline + 0.000215957 Pyridoxal 5'-phosphate + 0.000215957 Riboflavin + 0.208977 L-Serine + 0.004201 Sulfate + 0.000215957 5,6,7,8-Tetrahydrofolate + 0.000215957 Thiamine diphosphate + 0.245675 L-Threonine + 0.0550478 L-Tryptophan + 0.133541 L-Tyrosine + 0.0968419 Undecaprenyl-diphospho-N-acetylmuramoyl-(N-acetylglucosamine)-L-ala-D-glu-meso-2,6-diaminopimeloyl-D-ala-D-ala + 0.139553 UTP + 0.409798 L-Valine + 0.000330231 Zinc → 52.2462 ADP + 52.2462 H+ + 52.242 Phosphate + 0.749462 Diphosphate | cytosol | - | - | -
Glutathione peroxidase | Oxidized glutathione + 2 H2O ⇌ 2 Reduced glutathione + Hydrogen peroxide | extracellular space | - | WP_022704593.1 | -
3 hydroxyacyl CoA dehydrogenase  acetoacetyl CoA | Acetoacetyl-CoA + H+ + NADH ⇌ NAD+ + S 3 Hydroxybutyryl CoA | cytosol | - | WP_022702557.1 | -
3 hydroxyacyl CoA dehydratase  3 hydroxybutanoyl CoA | S 3 Hydroxybutyryl CoA ⇌ Crotonoyl-CoA + H2O | cytosol | - | WP_022703578.1 | -
Acetohydroxy acid isomeroreductase | (S)-2-Acetolactate + H+ + NADPH → (R)-2,3-Dihydroxy-3-methylbutanoate + NADP+ | cytosol | 1.1.1.86 | WP_022702807.1 | -
3-ketoacyl-CoA thiolase | 3-Oxohexanoyl-CoA + CoA → Acetyl-CoA + Butanoyl-CoA | cytosol | 2.3.1.9 | WP_022703324.1 | -
Hydroxymethylglutaryl CoA synthase (ir) | Acetoacetyl-CoA + Acetyl-CoA + H2O → CoA + H+ + Hydroxymethylglutaryl CoA | cytosol | 2.3.3.10 | - | -
Phosphoglycerate kinase | 3-Phospho-D-glyceroyl phosphate + ADP ⇌ 3-Phospho-D-glycerate + ATP | cytosol | - | WP_022704700.1 | -
Succinyldiaminopimelate transaminase | L-Glutamate + N-Succinyl-2-L-amino-6-oxoheptanedioate → 2-Oxoglutarate + N-Succinyl-LL-2,6-diaminoheptanedioate | cytosol | 2.6.1.17 | WP_022704461.1 | -
Xylose isomerase | D-Fructose → D-Glucose | cytosol | 5.3.1.5 | WP_022703206.1 | -
Cystathionine g lyase | H2O + L Cystathionine → 2-Oxobutanoate + L-Cysteine + Ammonium | cytosol | - | WP_028914045.1 | -
Cystathionine b lyase | H2O + L Cystathionine → L-Homocysteine + Ammonium + Pyruvate | cytosol | - | WP_028914045.1 | -
Cystathionine b synthase | L-Homocysteine + L-Serine → H2O + L Cystathionine | cytosol | - | - | -